EMBL GEMs Streptomyces venezuelae ATCC 15439: Alternate Carbon Metabolism
Organism: Streptomyces venezuelae ATCC 15439
109 reactions and 134 genes.
The model file names no subsystems; reactions are grouped by the subsystem or pathway that their identifiers have in BiGG, VMH, KEGG or MetaCyc, so a group may be only a fragment of its pathway.

1. 2hh24dd hydratase (2HH24DDH1)
   H2O + 2-Hydroxyhepta-2-4-dienedioate → 2,4-Dihydroxyhept-2-enedioate  (cytosol)
   Genes: WP_055639545.1 or WP_055644099.1

2. 2,4-dihydroxyhept-2-ene-1,7-dioic acid aldolase (DHEDAA), EC 4.1.2.52
   2,4-Dihydroxyhept-2-enedioate → Pyruvate + Succinic semialdehyde  (cytosol)

3. 2-dehydro-3-deoxy-6-phosphogalactonate aldolase (DDPGALA), EC 4.1.2.55
   2-Dehydro-3-deoxy-D-galactonate 6-phosphate ⇌ Glyceraldehyde 3-phosphate + Pyruvate  (cytosol)

4. Tagatose-bisphosphate aldolase (TGBPA), EC 4.1.2.40
   D-Tagatose 1,6-biphosphate ⇌ Dihydroxyacetone phosphate + Glyceraldehyde 3-phosphate  (cytosol)

5. Rhamnulose-1-phosphate aldolase (RMPA), EC 4.1.2.19
   L-Rhamnulose 1-phosphate ⇌ Dihydroxyacetone phosphate + L-Lactaldehyde  (cytosol)

6. Lactaldehyde dehydrogenase (LCADi), EC 1.2.1.22
   H2O + L-Lactaldehyde + NAD+ → 2 H+ + L-Lactate + NADH  (cytosol)
   Genes: WP_055641683.1 or WP_055641978.1 or WP_055642760.1 or WP_079037677.1

7. Methylisocitrate lyase (MCITL2), EC 4.1.3.30
   Methylisocitrate ⇌ Pyruvate + Succinate  (cytosol)
   Genes: WP_055645342.1

8. 3-hydroxycinnamate hydroxylase (3HCINNMH), EC 1.14.13.127
   3-hydroxycinnamic acid + H+ + NADH + O2 → 2,3-dihydroxicinnamic acid + H2O + NAD+  (cytosol)
   Genes: WP_055639573.1

9. 2,3-dihydroxycinnamate 1,2-dioxygenase (DHCINDO), EC 1.13.11.16
   2,3-dihydroxicinnamic acid + O2 → H+ + 2-hydroxy-6-ketononatrienedioate  (cytosol)

10. 2-hydroxy-6-ketononotrienedioate hydrolase (HKNTDH), EC 3.7.1.14
   H2O + 2-hydroxy-6-ketononatrienedioate → Fumarate + H+ + 2-Oxopent-4-enoate  (cytosol)
   Genes: WP_055639537.1

11. 2-oxopent-4-enoate hydratase (OP4ENH), EC 4.2.1.80
   H2O + 2-Oxopent-4-enoate → 4-Hydroxy-2-oxopentanoate  (cytosol)
   Genes: WP_055639545.1

12. 4-hydroxy-2-oxopentanoate aldolase (HOPNTAL), EC 4.1.3.39
   4-Hydroxy-2-oxopentanoate → Acetaldehyde + Pyruvate  (cytosol)
   Genes: WP_055639544.1

13. Aldehyde dehydrogenase (acetaldehyde, NAD) (ALDD2x), EC 1.2.1.5
   Acetaldehyde + H2O + NAD+ → Acetate + 2 H+ + NADH  (cytosol)
   Genes: WP_055641683.1 or WP_055642760.1 or WP_055643803.1 or WP_055645317.1 or WP_079037664.1 or (WP_055643803.1 and WP_079037664.1)

14. 3-(3-hydroxy-phenyl)propionate hydroxylase (3HPPPNH), EC 1.14.13.127
   3-(3-hydroxy-phenyl)propionate + H+ + NADH + O2 → 3-(2,3-Dihydroxyphenyl)propanoate + H2O + NAD+  (cytosol)
   Genes: WP_055639573.1

15. 2,3-dihydroxypheylpropionate 1,2-dioxygenase (HPPPNDO), EC 1.13.11.16
   3-(2,3-Dihydroxyphenyl)propanoate + O2 → H+ + 2-Hydroxy-6-oxonona-2,4-diene-1,9-dioate  (cytosol)

16. 2-hydroxy-6-ketonona-2,4-dienedioic acid hydrolase (HKNDDH), EC 3.7.1.14
   H2O + 2-Hydroxy-6-oxonona-2,4-diene-1,9-dioate → H+ + 2-Oxopent-4-enoate + Succinate  (cytosol)
   Genes: WP_055639537.1

17. 5-dehydro-D-gluconate reductase (5DGLCNR), EC 1.1.1.69
   5-Dehydro-D-gluconate + H+ + NADPH ⇌ D-Gluconate + NADP+  (cytosol)
   Genes: WP_055640834.1 or WP_055645559.1

18. Gluconokinase (GNK), EC 2.7.1.12
   ATP + D-Gluconate → 6-Phospho-D-gluconate + ADP + H+  (cytosol)
   Genes: WP_055644417.1 or WP_079037260.1

19. Arbutin 6-phosphate glucohydrolase (AB6PGH), EC 3.2.1.86
   Arbutin 6-phosphate + H2O → D-Glucose 6-phosphate + Hydroquinone  (cytosol)
   Genes: WP_055644955.1 or WP_057950459.1

20. Phosphoglucomutase (PGMT), EC 5.4.2.5
   D-Glucose 1-phosphate ⇌ D-Glucose 6-phosphate  (cytosol)
   Genes: WP_055642823.1 or WP_079037902.1

21. Alpha,alpha-trehalose-phosphate synthase (UDP-forming) (TRE6PS), EC 2.4.1.15
   D-Glucose 6-phosphate + UDPglucose → H+ + Alpha,alpha'-Trehalose 6-phosphate + UDP  (cytosol)
   Genes: WP_079037477.1

22. Trehalose-6-phosphate hydrolase (TRE6PH), EC 3.2.1.93
   H2O + Alpha,alpha'-Trehalose 6-phosphate → D-Glucose 6-phosphate + D-Glucose  (cytosol)
   Genes: WP_055641255.1

23. Xylose isomerase (XYLI2), EC 5.3.1.5
   D-Glucose ⇌ D-Fructose  (cytosol)
   Genes: WP_055640254.1

24. Hexokinase (D-fructose:ATP) (HEX7), EC 2.7.1.4
   ATP + D-Fructose → ADP + D-Fructose 6-phosphate + H+  (cytosol)
   Genes: WP_055643424.1 or WP_055644601.1 or WP_055645189.1 or WP_055646558.1

25. Mannose-6-phosphate isomerase (MAN6PI), EC 5.3.1.8
   D-Mannose 6-phosphate ⇌ D-Fructose 6-phosphate  (cytosol)
   Genes: WP_055643160.1

26. Trehalose-phosphatase (TRE6PP), EC 3.1.3.12
   H2O + Alpha,alpha'-Trehalose 6-phosphate → Phosphate + Trehalose  (cytosol)
   Genes: WP_055646112.1 or (WP_055640136.1 and WP_055646112.1)

27. Maltose trehalose isomerase (MTI), EC 5.4.99.16
   Trehalose ⇌ Maltose  (cytosol)
   Genes: WP_055641256.1 or WP_055641257.1

28. Amylomaltase (maltotriose) (AMALT1), EC 2.4.1.25
   Maltose + Maltotriose → D-Glucose + Maltotetraose  (cytosol)
   Genes: WP_055643429.1

29. Amylomaltase (maltotetraose) (AMALT2), EC 2.4.1.25
   Maltose + Maltotetraose → D-Glucose + Maltopentaose  (cytosol)
   Genes: WP_055643429.1

30. Amylomaltase (maltopentaose) (AMALT3), EC 2.4.1.25
   Maltose + Maltopentaose → D-Glucose + Maltohexaose  (cytosol)
   Genes: WP_055643429.1

31. Amylomaltase (maltohexaose) (AMALT4), EC 2.4.1.25
   Maltose + Maltohexaose → D-Glucose + Maltoheptaose  (cytosol)
   Genes: WP_055643429.1

32. Maltodextrin glucosidase (maltoheptaose) (MLTG5), EC 3.2.1.20
   H2O + Maltoheptaose → D-Glucose + Maltohexaose  (cytosol)
   Genes: WP_055644434.1

33. Maltodextrin glucosidase (maltohexaose) (MLTG4), EC 3.2.1.20
   H2O + Maltohexaose → D-Glucose + Maltopentaose  (cytosol)
   Genes: WP_055644434.1

34. Maltodextrin glucosidase (maltopentaose) (MLTG3), EC 3.2.1.74
   H2O + Maltopentaose → D-Glucose + Maltotetraose  (cytosol)
   Genes: WP_055644434.1

35. Maltodextrin glucosidase (maltotetraose) (MLTG2)
   H2O + Maltotetraose → D-Glucose + Maltotriose  (cytosol)
   Genes: WP_055644434.1

36. Maltodextrin glucosidase (maltotriose) (MLTG1), EC 3.2.1.20
   H2O + Maltotriose → D-Glucose + Maltose  (cytosol)
   Genes: WP_055644434.1

37. N-acetylmuramate 6-phosphate hydrolase (ACM6PH), EC 4.2.1.126
   N-acetylmuramate 6-phosphate + H2O → N-Acetyl-D-glucosamine 6-phosphate + D-Lactate  (cytosol)
   Genes: WP_057950489.1

38. N-acetylglucosamine-6-phosphate deacetylase (AGDC), EC 3.5.1.25
   N-Acetyl-D-glucosamine 6-phosphate + H2O → Acetate + D-Glucosamine 6-phosphate  (cytosol)
   Genes: WP_055640694.1 or WP_055642151.1

39. Glucosamine-6-phosphate deaminase (G6PDA), EC 3.5.99.6
   D-Glucosamine 6-phosphate + H2O → D-Fructose 6-phosphate + Ammonium  (cytosol)
   Genes: WP_055639864.1 or WP_055646029.1

40. N-acetylmannosamine 6-phosphate epimerase (AMANAPEr), EC 5.1.3.9
   N-Acetyl-D-mannosamine 6-phosphate ⇌ N-Acetyl-D-glucosamine 6-phosphate  (cytosol)

41. Alcohol dehydrogenase (glycerol) (ALCD19), EC 1.1.1.72
   D-Glyceraldehyde + H+ + NADH ⇌ Glycerol + NAD+  (cytosol)
   Genes: WP_055641978.1 or WP_055646416.1

42. Glycerol kinase (GLYK), EC 2.7.1.30
   ATP + Glycerol → ADP + Glycerol 3-phosphate + H+  (cytosol)
   Genes: WP_055645027.1 or WP_055646422.1

43. Glycerol-3-phosphatase (G3PT), EC 3.1.3.21
   Glycerol 3-phosphate + H2O → Glycerol + Phosphate  (cytosol)
   Genes: WP_055643786.1

44. Aldehyde dehydrogenase (phenylacetaldehyde, NAD) (ALDD19xr), EC 1.2.1.5
   H2O + NAD+ + Phenylacetaldehyde ⇌ 2 H+ + NADH + Phenylacetic acid  (cytosol)
   Genes: WP_055639438.1 or WP_055644477.1

45. Phenylacetate-CoA ligase (PACCOAL), EC 6.2.1.30
   ATP + CoA + Phenylacetic acid → AMP + Phenylacetyl-CoA + Diphosphate  (cytosol)
   Genes: WP_055645162.1

46. Ring 1,2-phenylacetyl-CoA epoxidase (NADPH) (PACCOAE)
   H+ + NADPH + O2 + Phenylacetyl-CoA → H2O + NADP+ + Ring 1,2-epoxyphenylacetyl-CoA  (cytosol)
   Genes: WP_024760355.1 and WP_055642490.1 and WP_055642491.1 and WP_079037921.1 and WP_099054302.1

47. Ring 1,2-epoxyphenylacetyl-CoA isomerase (oxepin-CoA forming) (REPHACCOAI)
   Ring 1,2-epoxyphenylacetyl-CoA ⇌ 2-oxepin-2(3H)-ylideneacetyl-CoA  (cytosol)
   Genes: WP_055641971.1

48. Oxepin-CoA hydrolase/ 3-oxo-5,6-dehydrosuberyl-CoA semialdehyde dehydrogenase (NADP+) (OXCOAHDH)
   2-oxepin-2(3H)-ylideneacetyl-CoA + 2 H2O + NADP+ → 3-oxo-5,6-dehydrosuberyl-CoA + 2 H+ + NADPH  (cytosol)

49. 3-oxo-5,6-dehydrosuberyl-CoA thiolase (OXDHCOAT), EC 2.3.1.223
   3-oxo-5,6-dehydrosuberyl-CoA + CoA → 2,3-dehydroadipyl-CoA + Acetyl-CoA  (cytosol)
   Genes: WP_055639761.1 and WP_055641971.1

50. 2,3-dehydroadipyl-CoA hydratase (DHACOAH), EC 4.2.1.17
   2,3-dehydroadipyl-CoA + H2O ⇌ (3S)-3-Hydroxyadipyl-CoA  (cytosol)
   Genes: WP_055640867.1 or WP_055645167.1

51. 3-hydroxyadipyl-CoA dehydrogenase (NAD+) (HADPCOADH3), EC 1.1.1.35
   (3S)-3-Hydroxyadipyl-CoA + NAD+ ⇌ H+ + NADH + 3-Oxoadipyl-CoA  (cytosol)
   Genes: WP_055644985.1

52. Aldehyde dehydrogenase (butanal, NAD) (ALDD4)
   Butanal + H2O + NAD+ → Butyrate (n-C4:0) + 2 H+ + NADH  (cytosol)
   Genes: WP_055641683.1 or WP_055642760.1

53. Allantoate amidohydrolase (ALLTAMH), EC 3.5.3.9
   Allantoate + 2 H+ + 2 H2O → CO2 + 2 Ammonium + (-)-Ureidoglycolate  (cytosol)
   Genes: WP_055643109.1

54. N-acetyl-D-mannosamine kinase (AMANK), EC 2.7.1.60
   N-Acetyl-D-mannosamine + ATP → N-Acetyl-D-mannosamine 6-phosphate + ADP + H+  (cytosol)

55. L-arabinose isomerase (ARAI), EC 5.3.1.4
   L-Arabinose ⇌ L-Ribulose  (cytosol)
   Genes: WP_055645249.1

56. L-ribulokinase (L-ribulose) (RBK_L1), EC 2.7.1.16
   ATP + L-Ribulose → ADP + H+ + L-Ribulose 5-phosphate  (cytosol)
   Genes: WP_055645248.1

57. L-ribulose-phosphate 4-epimerase (RBP4E), EC 5.1.3.4
   L-Ribulose 5-phosphate ⇌ D-Xylulose 5-phosphate  (cytosol)
   Genes: WP_055644945.1 or WP_055646535.1

58. Arginine deiminase (ARGDr), EC 3.5.3.6
   L-Arginine + H2O → L-Citrulline + Ammonium  (cytosol)
   Genes: WP_055640892.1 or WP_055640915.1 or WP_055646568.1

59. 6-phospho-beta-glucosidase (BGLA1)
   H2O + 6pgg c → D-Glucose 6-phosphate + D-Glucose  (cytosol)
   Genes: WP_055644955.1 or WP_057950459.1

60. 3,5-cyclic-nucleotide phosphodiesterase (CDGUNPD)
   H2O + Cyclic diguanosine monophosphate → H+ + 5-Phosphoguanylyl(3->5)guanosine  (cytosol)
   Genes: WP_055640004.1 or WP_055641027.1 or WP_055645868.1 or WP_055646269.1 or WP_055646323.1 or WP_079037415.1 or WP_079037979.1 or WP_099054427.1

61. Cytidine hydrolase (CYTDH), EC 3.2.2.8
   Cytidine + H2O → Cytosine + D-Ribose  (cytosol)
   Genes: WP_055642574.1

62. Ribokinase (RBK), EC 2.7.1.15
   ATP + D-Ribose → ADP + H+ + Alpha-D-Ribose 5-phosphate  (cytosol)
   Genes: WP_055643528.1 or WP_055644097.1 or WP_055646380.1

63. Diacetylchitobiose-6-phosphate hydrolase (DC6PH)
   Diacetylchitobiose-6-phosphate + H2O → N-Acetyl-D-glucosamine + N-Acetyl-D-glucosamine 6-phosphate  (cytosol)

64. 2-dehydro-3-deoxygluconokinase (DDGLK), EC 2.7.1.45
   2-Dehydro-3-deoxy-D-gluconate + ATP → 2-Dehydro-3-deoxy-D-gluconate 6-phosphate + ADP + H+  (cytosol)
   Genes: WP_055640195.1

65. Deoxyribokinase (DRBK), EC 2.7.1.15
   ATP + Deoxyribose → 2-Deoxy-D-ribose 5-phosphate + ADP + H+  (cytosol)
   Genes: WP_055644097.1 or WP_055646380.1

66. Deoxyribose-phosphate aldolase (DRPA), EC 4.1.2.4
   2-Deoxy-D-ribose 5-phosphate → Acetaldehyde + Glyceraldehyde 3-phosphate  (cytosol)
   Genes: WP_024755353.1

67. D(-)-tartrate dehydratase (DTARTD), EC 4.2.1.81
   D-tartrate → H2O + Oxaloacetate  (cytosol)
   Genes: WP_055641536.1

68. 2-methylcitrate synthase (MCITS), EC 2.3.3.5
   H2O + Oxaloacetate + Propanoyl-CoA → 2-Methylcitrate + CoA + H+  (cytosol)

69. Formyl-CoA Transferase (FORCT), EC 2.8.3.16
   Formyl-CoA + Oxalate ⇌ Formate + Oxalyl-CoA  (cytosol)
   Genes: WP_055644096.1

70. Fructose-1-phosphate kinase (FRUK), EC 2.7.1.56
   ATP + D-Fructose 1-phosphate → ADP + D-Fructose 1,6-bisphosphate + H+  (cytosol)
   Genes: WP_055640413.1

71. Galactonate dehydratase (GALCTND), EC 4.2.1.6
   D-Galactonate → 2-Dehydro-3-deoxy-D-galactonate + H2O  (cytosol)
   Genes: WP_055640197.1

72. 2-dehydro-3-deoxygalactonokinase (DDGALK), EC 2.7.1.58
   2-Dehydro-3-deoxy-D-galactonate + ATP → 2-Dehydro-3-deoxy-D-galactonate 6-phosphate + ADP + H+  (cytosol)

73. A-galactosidase (melibiose) (GALS3), EC 3.2.1.22
   H2O + Melibiose → D-Galactose + D-Glucose  (cytosol)
   Genes: WP_055644434.1 or WP_055645380.1

74. Galactokinase (GALKr), EC 2.7.1.6
   ATP + D-Galactose ⇌ ADP + Alpha-D-Galactose 1-phosphate + H+  (cytosol)
   Genes: WP_055646243.1

75. Glucarate dehydratase (GLCRD), EC 4.2.1.40
   D-Glucarate → 5-Dehydro-4-deoxy-D-glucarate + H2O  (cytosol)
   Genes: WP_055644406.1

76. 5-dehydro-4-deoxyglucarate aldolase (GLCRAL), EC 4.1.2.20
   5-Dehydro-4-deoxy-D-glucarate → 2-Hydroxy-3-oxopropanoate + Pyruvate  (cytosol)

77. Hydroxypyruvate isomerase (HPYRI), EC 5.3.1.22
   Hydroxypyruvate ⇌ 2-Hydroxy-3-oxopropanoate  (cytosol)
   Genes: WP_055640666.1

78. Tartronate semialdehyde reductase (TRSARr), EC 1.1.1.60
   2-Hydroxy-3-oxopropanoate + H+ + NADH ⇌ (R)-Glycerate + NAD+  (cytosol)
   Genes: WP_055645945.1

79. Galactitol-1-phosphate dehydrogenase (GLTPD), EC 1.1.1.251, 1.1.1.
   Galactitol 1-phosphate + NAD+ ⇌ H+ + NADH + D-Tagatose 6-phosphate  (cytosol)
   Genes: WP_055646511.1 or WP_079037308.1

80. Phosphofructokinase (PFK_2), EC 2.7.1.56
   ATP + D-Tagatose 6-phosphate → ADP + H+ + D-Tagatose 1,6-biphosphate  (cytosol)
   Genes: WP_055642152.1

81. Hydroxypyruvate reductase (NADH) (HPYRRx), EC 1.1.1.81
   H+ + Hydroxypyruvate + NADH → (R)-Glycerate + NAD+  (cytosol)
   Genes: WP_055642580.1

82. Ketoinositol reductase (INOSR)
   Myo-Inositol + NADP+ ⇌ H+ + NADPH + 2-Inosose  (cytosol)
   Genes: WP_055640517.1 or WP_055646345.1

83. B-galactosidase (LACZ), EC 3.2.1.23
   H2O + Lactose → D-Galactose + D-Glucose  (cytosol)
   Genes: WP_055640265.1 or WP_055640274.1 or WP_055640278.1 or WP_055640303.1

84. B-galactosidase (LACZpp), EC 3.2.1.23
   H2O + Lactose → D-Galactose + D-Glucose  (periplasm)
   Genes: WP_055639395.1 or WP_055640278.1

85. Methylmalonyl-CoA mutase (MMM)
   Succinyl-CoA → (S)-Methylmalonyl-CoA  (cytosol)
   Genes: WP_057950524.1

86. Methylmalonyl-CoA epimerase (MME), EC 5.1.99.1
   (R)-Methylmalonyl-CoA ⇌ (S)-Methylmalonyl-CoA  (cytosol)
   Genes: WP_055640476.1 or WP_055641293.1

87. Methylmalonyl-CoA mutase (MMM2), EC 5.4.99.2
   Succinyl-CoA → (R)-Methylmalonyl-CoA  (cytosol)
   Genes: WP_055641699.1 or WP_057950524.1 or (WP_055640705.1 and WP_055645949.1) or (WP_055641718.1 and WP_055641772.1)

88. 2-Oxobutanoate formate lyase (OBTFL), EC 2.3.1.54
   2-Oxobutanoate + CoA → Formate + Propanoyl-CoA  (cytosol)
   Genes: WP_055642970.1 or (WP_055642970.1 and WP_055642971.1)

89. Phosphate acetyltransferase (PTA2), EC 2.3.1.8
   Phosphate + Propanoyl-CoA → CoA + Propanoyl phosphate  (cytosol)

90. Propionate kinase (PPAKr), EC 2.7.2.15
   ADP + Propanoyl phosphate ⇌ ATP + Propionate (n-C3:0)  (cytosol)
   Genes: WP_055641269.1 or WP_055646112.1

91. Acetate-CoA ligase (ADP-forming) (ACCOAL), EC 6.2.1.13
   ATP + CoA + Propionate (n-C3:0) → ADP + Phosphate + Propanoyl-CoA  (cytosol)
   Genes: WP_055644651.1 or WP_055644986.1

92. Phosphoglycolate phosphatase (PGLYCP), EC 3.1.3.18
   2-Phosphoglycolate + H2O → Glycolate + Phosphate  (cytosol)
   Genes: WP_055642057.1 or WP_055644440.1 or WP_055644913.1

93. Glycolate oxidase (GLYCTO2)
   Glycolate + Ubiquinone-8 → Glyoxylate + Ubiquinol-8  (cytosol)
   Genes: WP_055643236.1

94. Glycolate oxidase (GLYCTO3)
   Glycolate + Menaquinone 8 → Glyoxylate + Menaquinol 8  (cytosol)
   Genes: WP_055643236.1

95. Glycolate oxidase (GLYCTO4)
   2-Demethylmenaquinone 8 + Glycolate → 2-Demethylmenaquinol 8 + Glyoxylate  (cytosol)
   Genes: WP_055643236.1

96. Phosphomannomutase (PMANM), EC 5.4.2.8
   D-Mannose 1-phosphate ⇌ D-Mannose 6-phosphate  (cytosol)
   Genes: WP_055641673.1 or WP_055641830.1 or WP_055643158.1 or WP_055644658.1

97. Mannose 6-phosphate phosphatase (MN6PP)
   H2O + D-Mannose 6-phosphate → D-Mannose + Phosphate  (cytosol)
   Genes: WP_055644297.1

98. Hexokinase (D-mannose:ATP) (HEX4), EC 2.7.1.7
   ATP + D-Mannose → ADP + H+ + D-Mannose 6-phosphate  (cytosol)
   Genes: WP_055646558.1

99. L-rhamnose isomerase (RMI), EC 5.3.1.14
   L-Rhamnose ⇌ L-Rhamnulose  (cytosol)
   Genes: WP_055645888.1

100. Rhamnulokinase (RMK), EC 2.7.1.5
   ATP + L-Rhamnulose → ADP + H+ + L-Rhamnulose 1-phosphate  (cytosol)
   Genes: WP_055645889.1

101. Sucrose hydrolyzing enzyme (SUCR), EC 3.2.1.48
   H2O + Sucrose → D-Fructose + D-Glucose  (cytosol)

102. Taurine dioxygenase (TAUDO), EC 1.14.11.17
   2-Oxoglutarate + O2 + Taurine → Aminoacetaldehyde + CO2 + H+ + Sulfite + Succinate  (cytosol)
   Genes: WP_055640175.1

103. UDPglucose 4-epimerase (UDPG4E), EC 5.1.3.2
   UDPglucose ⇌ UDPgalactose  (cytosol)
   Genes: WP_055639687.1 or WP_055640072.1 or WP_055641452.1 or WP_055643031.1 or WP_055644212.1 or WP_055645019.1 or WP_057950472.1

104. Uridine hydrolase (URIH), EC 3.2.2.3
   H2O + Uridine → D-Ribose + Uracil  (cytosol)
   Genes: WP_055642574.1

105. 3-methyl-2-oxopentanoate dehydrogenase (ferredoxin) (VOR3b)
   (S)-3-Methyl-2-oxopentanoate + CoA + Ferredoxin (oxidized form 4:2) ⇌ CO2 + H+ + 2-Methylbutanoyl-CoA + Ferredoxin (reduced form 4:2)  (cytosol)

106. Xylose isomerase (XYLI1), EC 5.3.1.5
   D-Xylose ⇌ D-Xylulose  (cytosol)
   Genes: WP_055640254.1

107. Xylulokinase (XYLK), EC 2.7.1.17
   ATP + D-Xylulose → ADP + H+ + D-Xylulose 5-phosphate  (cytosol)
   Genes: WP_055640253.1 or WP_057950458.1

108. L-xylulokinase (XYLK2), EC 2.7.1.53
   ATP + L-Xylulose → ADP + H+ + L-Xylulose 5-phosphate  (cytosol)

109. L-xylulose 5-phosphate 3-epimerase (X5PL3E), EC 5.1.3.22
   L-Xylulose 5-phosphate → L-Ribulose 5-phosphate  (cytosol)
   Genes: WP_055640512.1